NAD(+) biosynthesis in Rothia terrae

Class: Cofactor biosynthesis. Proteins placed by automatic annotation (unreviewed entries).

Sub-pathway: nicotinate D-ribonucleotide from nicotinate
Step 1 of 1: nicotinate phosphoribosyltransferase (EC 6.3.4.21). Genes: IDM49_04740 (A0A7H2BFX5)
  5-phospho-alpha-D-ribose 1-diphosphate + nicotinate + ATP + H2O = nicotinate beta-D-ribonucleotide + ADP + phosphate + diphosphate [RHEA:36163]

Sub-pathway: deamido-NAD(+) from nicotinate D-ribonucleotide
Step 1 of 1: nicotinate-nucleotide adenylyltransferase (EC 2.7.7.18). Genes: nadD (IDM49_05525, A0A7H2BGA5)
  nicotinate beta-D-ribonucleotide + ATP + H(+) = deamido-NAD(+) + diphosphate [RHEA:22860]

Sub-pathway: NAD(+) from deamido-NAD(+) (ammonia route)
Step 1 of 1: NAD(+) synthase (EC 6.3.1.5). Genes: nadE (IDM49_10575, A0A7H2BD85)
  deamido-NAD(+) + NH4(+) + ATP = AMP + diphosphate + NAD(+) + H(+) [RHEA:21188]
